Beta-carotene biosynthesis in Sporisorium graminicola

Class: Carotenoid biosynthesis. Proteins placed by automatic annotation (unreviewed entries).

Member: lycopene beta-cyclase (EC 5.5.1.19); 15-cis-phytoene synthase (EC 2.5.1.32). Genes: EX895_004664 (A0A4U7KPX7)
  gamma-carotene = all-trans-beta-carotene [RHEA:32239]
  all-trans-lycopene = gamma-carotene [RHEA:32219]
  2 (2E,6E,10E)-geranylgeranyl diphosphate = 15-cis-phytoene + 2 diphosphate [RHEA:34475]
